A KEGG organism pathway
Organism: Candidatus Blochmanniella camponoti (Prokaryotes > Bacteria > Enterobacteria > Blochmanniella)
The steps and any description are KEGG's general ones. This genome's genes are matched to them by orthology.

## Reaction sequence 1 (genes listed for only part of it)
Step 1: D-Erythrose 4-phosphate <=> 4-Phospho-D-erythronate. Reaction R01825. No gene is listed for this step.
Step 2: 4-Phospho-D-erythronate <=> 2-Oxo-3-hydroxy-4-phosphobutanoate. Reaction R04210. No gene is listed for this step.
Step 3: 2-Oxo-3-hydroxy-4-phosphobutanoate <=> O-Phospho-4-hydroxy-L-threonine. O-Phospho-4-hydroxy-L-threonine + 2-Oxoglutarate <=> 2-Oxo-3-hydroxy-4-phosphobutanoate + L-Glutamate (R05085, EC 2.6.1.52). Catalysed by phosphoserine aminotransferase: serC (M9394_00240).
Step 4: O-Phospho-4-hydroxy-L-threonine => 2-Amino-3-oxo-4-phosphonooxybutyrate. O-Phospho-4-hydroxy-L-threonine + NAD+ <=> 2-Amino-3-oxo-4-phosphonooxybutyrate + NADH + H+ (R05681, EC 1.1.1.262). Catalysed by 4-hydroxythreonine-4-phosphate dehydrogenase: pdxA (M9394_02240).
Step 5: 2-Amino-3-oxo-4-phosphonooxybutyrate => 3-Amino-2-oxopropyl phosphate. 2-Amino-3-oxo-4-phosphonooxybutyrate <=> 3-Amino-2-oxopropyl phosphate + CO2 (R07406, EC 1.1.1.262). Catalysed by 4-hydroxythreonine-4-phosphate dehydrogenase: pdxA.
Step 6: 3-Amino-2-oxopropyl phosphate => Pyridoxine phosphate. 3-Amino-2-oxopropyl phosphate + 1-Deoxy-D-xylulose 5-phosphate <=> Pyridoxine phosphate + Orthophosphate + 2 H2O (R05838, EC 2.6.99.2). Catalysed by pyridoxine 5-phosphate synthase: pdxJ (M9394_01080).
Step 7: Pyridoxine phosphate => Pyridoxal phosphate. Pyridoxine phosphate + Oxygen <=> Hydrogen peroxide + Pyridoxal phosphate (R00278, EC 1.4.3.5). Catalysed by pyridoxamine 5'-phosphate oxidase: pdxH (M9394_00175).

## Further reactions
  O-Phospho-4-hydroxy-L-threonine => 4-Hydroxy-L-threonine. O-Phospho-4-hydroxy-L-threonine + H2O <=> 4-Hydroxy-L-threonine + Orthophosphate (R05086, EC 4.2.3.1). Catalysed by threonine synthase: thrC (M9394_02170).
  Pyridoxine <=> Pyridoxal. Pyridoxine + Oxygen <=> Pyridoxal + Hydrogen peroxide (R01711, EC 1.4.3.5). Catalysed by pyridoxamine 5'-phosphate oxidase: pdxH.
  Pyridoxamine phosphate => Pyridoxal phosphate. Pyridoxamine phosphate + H2O + Oxygen <=> Pyridoxal phosphate + Ammonia + Hydrogen peroxide (R00277, EC 1.4.3.5). Catalysed by pyridoxamine 5'-phosphate oxidase: pdxH.
  Pyridoxamine <=> Pyridoxal. Pyridoxamine + H2O + Oxygen <=> Pyridoxal + Ammonia + Hydrogen peroxide (R01710, EC 1.4.3.5). Catalysed by pyridoxamine 5'-phosphate oxidase: pdxH.

The pathway described above: Vitamin B6 metabolism - Candidatus Blochmanniella camponoti
KEGG pathway bhb00750
Class: Metabolism > Metabolism of cofactors and vitamins
